One subsystem of Gut microbiome atlas model msp_0632, a genome-scale metabolic model of unclassified Ruminococcaceae (metagenomic species pangenome msp_0632): 15 reactions.
The model file names no subsystems; reactions are grouped by the subsystem or pathway that their identifiers have in BiGG, VMH, KEGG or MetaCyc, so a group may be only a fragment of its pathway.

1. NAD+ phosphohydrolase, EC 3.6.1.22, 3.6.1.9
   H2O + NAD → AMP + Nicotinamide ribonucleotide  (cytosol)

2. ATP:nicotinamide-nucleotide adenylyltransferase, EC 2.7.7.1, 2.7.7.18
   ATP + Nicotinamide ribonucleotide ⇌ NAD + PPi  (cytosol)

3. Nicotinamide-D-ribonucleotide amidohydrolase, EC 3.5.1.42
   H2O + Nicotinamide ribonucleotide → NH3 + Nicotinate ribonucleotide  (cytosol)

4. Nicotinate D-ribonucleotide:pyrophosphate phosphoribosyltransferase, EC 2.4.2.11
   PPi + Nicotinate ribonucleotide ⇌ H+ + PRPP + Niacin  (cytosol)

5. Nicotinate D-ribonucleoside:orthophosphate ribosyltransferase, EC 2.4.2.1
   Phosphate + Nicotinate D-ribonucleoside ⇌ Niacin + Ribose 1-phosphate  (cytosol)

6. N-Ribosylnicotinamide:orthophosphate ribosyltransferase, EC 2.4.2.1
   Phosphate + N-Ribosylnicotinamide ⇌ Nicotinamide + Ribose 1-phosphate  (cytosol)

7. Nicotinamide amidohydrolase, EC 3.5.1.19
   H2O + Nicotinamide → NH3 + Niacin  (cytosol)

8. ATP:nicotinamide-nucleotide adenylyltransferase, EC 2.7.7.1, 2.7.7.18
   ATP + Nicotinate ribonucleotide ⇌ PPi + Deamido-NAD  (cytosol)

9. Deamino-NAD+:ammonia ligase (AMP-forming), EC 6.3.1.5
   ATP + NH3 + Deamido-NAD → NAD + PPi + AMP  (cytosol)

10. Deamino-NAD+ nucleotidohydrolase, EC 3.6.1.9, 3.6.1.22
   H2O + Deamido-NAD → AMP + Nicotinate ribonucleotide  (cytosol)

11. Nicotinate D-ribonucleotide phosphohydrolase, EC 3.1.3.5
   H2O + Nicotinate ribonucleotide → Phosphate + H+ + Nicotinate D-ribonucleoside  (cytosol)

12. Nicotinamide ribonucleotide phosphohydrolase, EC 3.1.3.5
   H2O + Nicotinamide ribonucleotide → Phosphate + H+ + N-Ribosylnicotinamide  (cytosol)

13. ATP:NAD+ 2'-phosphotransferase, EC 2.7.1.23
   ATP + NAD → NADP + ADP  (cytosol)

14. 2,3-Dimethylmalate hydro-lyase, EC 4.2.1.85
   2,3-Dimethylmalate ⇌ H2O + Dimethylmaleic acid  (cytosol)

15. Methylitaconate delta2-delta3-isomerase, EC 5.3.3.6
   Methylitaconate ⇌ Dimethylmaleic acid  (cytosol)

Subsystem: Nicotinate and nicotinamide metabolism